Beta-alanine biosynthesis in Oryzias javanicus

Class: Amino-acid biosynthesis. Proteins placed by automatic annotation (unreviewed entries).

Member: dihydropyrimidine dehydrogenase (NADP(+)) (EC 1.3.1.2). Genes: OJAV_G00173250 (A0A3S2MLQ0)
  5,6-dihydrouracil + NADP(+) = uracil + NADPH + H(+) [RHEA:18093]
  5,6-dihydrothymine + NADP(+) = thymine + NADPH + H(+) [RHEA:58284]
